One subsystem of AGORA2 Eggerthella lenta 22C, a genome-scale metabolic model of Eggerthella lenta 22C, version 2.01: 11 reactions and 22 genes.

1. acyl-carrier protein synthase, EC 2.7.8.7
   apoprotein + Coenzyme A -> acyl carrier protein + proton + adenosine 3,5-bismonophosphate(4-)  (cytosol)
   Genes: (Eggerthella_lenta_22C.CDS.125 or Eggerthella_lenta_22C.CDS.125_CDS) or (Eggerthella_lenta_22C.CDS.1054 or Eggerthella_lenta_22C.CDS.1054_CDS)
   MetaNetX MNXR81542

2. 2 dehydropantoate formaldehyde lyase 3 methyl 2 oxobutanoate forming
   2-Dehydropantoate <-> 3-methyl-2-oxobutanoate + formaldehyde  (cytosol)
   Genes: Eggerthella_lenta_22C.CDS.74_CDS or Eggerthella_lenta_22C.CDS.74
   MetaNetX MNXR7147

3. 3-methyl-2-oxobutanoate hydroxymethyltransferase, EC 2.1.2.11
   3-methyl-2-oxobutanoate + Water + 5,10-Methylenetetrahydrofolate -> 2-Dehydropantoate + 5,6,7,8-Tetrahydrofolate  (cytosol)
   Genes: (Eggerthella_lenta_22C.CDS.2860_CDS or Eggerthella_lenta_22C.CDS.2860) or (Eggerthella_lenta_22C.CDS.74 or Eggerthella_lenta_22C.CDS.74_CDS)
   MetaNetX MNXR3626

4. 2 dehydropantoate 2 reductase, EC 1.1.1.169
   2-Dehydropantoate + proton + Nicotinamide adenine dinucleotide phosphate - reduced <-> Nicotinamide adenine dinucleotide phosphate + (R)-Pantoate  (cytosol)
   Genes: Eggerthella_lenta_22C.CDS.2979 or Eggerthella_lenta_22C.CDS.2979_CDS
   MetaNetX MNXR1788

5. pantothenate synthase, EC 6.3.2.1
   beta-alanine + ATP + (R)-Pantoate -> AMP + proton + (R)-Pantothenate + Diphosphate  (cytosol)
   Genes: Eggerthella_lenta_22C.CDS.2859_CDS or Eggerthella_lenta_22C.CDS.2859
   MetaNetX MNXR4088

6. Pantothenate Kinase, EC 2.7.1.33
   ATP + (R)-Pantothenate -> D-4-Phosphopantothenate + ADP + proton  (cytosol)
   Genes: Eggerthella_lenta_22C.CDS.377 or Eggerthella_lenta_22C.CDS.2377_CDS or Eggerthella_lenta_22C.CDS.2377 or Eggerthella_lenta_22C.CDS.377_CDS
   Rhea 16376; KEGG R03018; MetaNetX MNXR103050

7. Phosphopantothenate-Cysteine Ligase, EC 6.3.2.-, 6.3.2.5
   D-4-Phosphopantothenate + ATP + L-cysteine -> N-((R)-4-Phosphopantothenoyl)-L-cysteine + AMP + proton + Diphosphate  (cytosol)
   Genes: Eggerthella_lenta_22C.CDS.548_CDS or Eggerthella_lenta_22C.CDS.548
   Rhea 25159; KEGG R04230; MetaNetX MNXR103120

8. Phosphopantothenoylcysteine Decarboxylase, EC 4.1.1.36
   N-((R)-4-Phosphopantothenoyl)-L-cysteine + proton -> Carbon dioxide + Pantetheine 4-phosphate  (cytosol)
   Genes: (Eggerthella_lenta_22C.CDS.548_CDS or Eggerthella_lenta_22C.CDS.548) and (Eggerthella_lenta_22C.CDS.548 or Eggerthella_lenta_22C.CDS.548_CDS)
   Rhea 16796; KEGG R03269; MetaNetX MNXR103098

9. Phosphopantetheine Adenylyltransferase (Ec 2.7.7.3)
   ATP + proton + Pantetheine 4-phosphate -> Dephospho-CoA + Diphosphate  (cytosol)
   Genes: Eggerthella_lenta_22C.CDS.1019_CDS or Eggerthella_lenta_22C.CDS.1019
   MetaNetX MNXR4514

10. Dephospho Coenzyme A Kinase, EC 2.7.1.24
   ATP + Dephospho-CoA -> ADP + Coenzyme A + proton  (cytosol)
   Genes: Eggerthella_lenta_22C.CDS.2067_CDS or Eggerthella_lenta_22C.CDS.2067
   Rhea 18248; KEGG R00130; MetaNetX MNXR97762

11. (R)-4-Phosphopantothenate:L-Cysteine Ligase Ec:6.3.2.5
   D-4-Phosphopantothenate + CTP + L-cysteine -> N-((R)-4-Phosphopantothenoyl)-L-cysteine + CMP + proton + Diphosphate  (cytosol)
   Genes: Eggerthella_lenta_22C.CDS.548_CDS or Eggerthella_lenta_22C.CDS.548
   MetaNetX MNXR4400

Subsystem: CoA synthesis